Carbohydrate-active enzymes of one genome, by CAZy family (locus or protein name [GenBank protein]).
Glycoside Hydrolases (GH) in 31 proteins; GlycosylTransferases (GT) in 47 proteins; Polysaccharide Lyases (PL) in 3 proteins; Carbohydrate Esterases (CE) in 3 proteins; Auxiliary Activitys (AA) in 1 proteins; Carbohydrate-Binding Modules (CBM) in 13 proteins

GH3 (2): HB733_10185 (NagZ) [QKR49584.1]; HB733_17430 (BglX) [QKR50965.1]
GH13 (4): HB733_15270 (TreS) [QKR50551.1]; HB733_15275 [QKR50552.1]; HB733_15220 [QKR50541.1]; HB733_15055 (fragment) [QKR50508.1]
GH17+GT2 (1): HB733_20280 [QKR51513.1]
GH18+CBM12 (1): HB733_14240 [QKR50354.1]
GH19 (2): HB733_06720 [QKR48932.1]; HB733_03235 [QKR48274.1]
GH23 (3): HB733_10110 [QKR49569.1]; HB733_10900 [QKR49721.1]; HB733_06070 (MltF) [QKR48807.1]
GH23+CBM50+CBM50+CBM50 (1): HB733_16970 [QKR50882.1]
GH37 (1): HB733_13660 (TreA) [QKR50244.1]
GH39 (1): HB733_14555 [QKR50415.1]
GH50 (1): HB733_20930 [QKR51639.1]
GH73 (1): HB733_20730 (FlgJ) [QKR51599.1]
GH77 (1): HB733_15215 (MalQ) [QKR50540.1]
GH102 (1): HB733_19985 [QKR51454.1]
GH103 (4): HB733_04860 [QKR48579.1]; HB733_23710 (MltB) [QKR52152.1]; HB733_04820 (MltB) [QKR48571.1]; HB733_20240 [QKR51505.1]
GH186 (1): HB733_27115 [QKR52794.1]
GHnc (3): HB733_14590 [QKR50422.1]; HB733_10400 (MltG) [QKR49625.1]; HB733_04825 [QKR48572.1]
GT1 (1): HB733_07725 [QKR49126.1]
GT2 (9): HB733_21105 [QKR53390.1]; HB733_14575 [QKR50419.1]; HB733_19575 [QKR53378.1]; HB733_26725 [QKR52718.1]; HB733_20440 [QKR51541.1]; HB733_25795 [QKR52539.1]; HB733_07510 [QKR49085.1]; HB733_22660 [QKR51959.1]; HB733_07450 (ArnC) [QKR49073.1]
GT2+GT2 (1): HB733_20650 [QKR51583.1]
GT4 (19): HB733_29070 [QKR53169.1]; HB733_14550 [QKR50414.1]; HB733_19570 [QKR51379.1]; HB733_09105 [QKR49388.1]; HB733_29035 [QKR53162.1]; HB733_29075 [QKR53170.1]; HB733_09445 [QKR49451.1]; HB733_29040 [QKR53163.1]; HB733_23025 [QKR52022.1]; HB733_26745 [QKR52722.1]; HB733_09440 [QKR49450.1]; HB733_19580 [QKR51380.1]; HB733_14560 [QKR50416.1]; HB733_09910 (PelF) [QKR49530.1]; HB733_29030 [QKR53161.1]; HB733_26775 [QKR52728.1]; HB733_19600 [QKR53381.1]; HB733_21955 [QKR51827.1]; HB733_14545 [QKR50413.1]
GT5 (1): HB733_15205 (GlgA) [QKR50538.1]
GT9 (2): HB733_26785 (WaaF) [QKR52730.1]; HB733_26780 (WaaC) [QKR52729.1]
GT19 (1): HB733_06980 (LpxB) [QKR48984.1]
GT28 (1): HB733_23545 (MurG) [QKR52122.1]
GT30 (1): HB733_26660 [QKR52705.1]
GT35 (1): HB733_15315 [QKR50560.1]
GT51 (3): HB733_01955 (MtgA) [QKR48025.1]; HB733_25180 (MrcB) [QKR52424.1]; HB733_26950 [QKR52762.1]
GT83 (1): HB733_07435 (ArnT) [QKR49070.1]
GT104 (1): HB733_10970 (EarP) [QKR49733.1]
GT119 (2): HB733_23550 (FtsW) [QKR52123.1]; HB733_04815 (RodA) [QKR53307.1]
GT121 (1): HB733_26720 [QKR52717.1]
GT131 (1): HB733_08320 [QKR49241.1]
PL5 (1): HB733_07480 [QKR49079.1]
PL7 (2): HB733_17140 [QKR50910.1]; HB733_20260 [QKR51509.1]
CE4 (1): HB733_18935 (PuuE) [QKR51257.1]
CE9 (1): HB733_06105 (NagA) [QKR48814.1]
CE11 (1): HB733_23515 [QKR52116.1]
AA10+CBM73 (1): HB733_21905 (CbpD) [QKR51817.1]
CBM48+GH13 (3): HB733_15210 (TreZ) [QKR50539.1]; HB733_15230 (GlgX) [QKR50543.1]; HB733_15265 (GlgB) [QKR50550.1]
CBM50 (5): HB733_26450 [QKR52663.1]; HB733_26325 [QKR52641.1]; HB733_27630 (LysM) [QKR52895.1]; HB733_00100 [QKR47672.1]; HB733_07080 [QKR49003.1]
CBMnc+CBM22 (1): HB733_11385 [QKR49812.1]

Name of this entry: Pseudomonas aeruginosa DVT779.